One subsystem of KBase model GCF_000196235.1, a genome-scale metabolic model of Arthrobacter sp. FB24: 16 reactions and 32 genes.
The model file names no subsystems; reactions are grouped by the subsystem or pathway that their identifiers have in BiGG, VMH, KEGG or MetaCyc, so a group may be only a fragment of its pathway.

- H2O + O2 + L-Aspartate → NH3 + H2O2 + Oxaloacetate in the cytosol. L-Aspartic acid:oxygen oxidoreductase (deaminating) (EC 1.4.3.16, 1.4.3.2), encoded by ARTH_RS13000.
- 2-Oxoglutarate + L-Aspartate ⇌ L-Glutamate + Oxaloacetate in the cytosol. L-Aspartate:2-oxoglutarate aminotransferase (EC 2.6.1.1), encoded by ARTH_RS12455 and ARTH_RS03170 and ARTH_RS19225 and ARTH_RS07225 and ARTH_RS15225 and ARTH_RS14410 and ARTH_RS19185 and ARTH_RS12710 and ARTH_RS16035.
- L-Glutamine + D-fructose-6-phosphate ⇌ L-Glutamate + D-Glucosamine phosphate in the cytosol. L-glutamine:D-fructose-6-phosphate isomerase (deaminating) (EC 2.6.1.16), encoded by ARTH_RS14795 and ARTH_RS09185.
- 2 H2O + NAD + 1-Pyrroline-5-carboxylate ⇌ NADH + L-Glutamate + H+ in the cytosol. (S)-1-pyrroline-5-carboxylate:NAD+ oxidoreductase (EC 1.5.1.12), encoded by ARTH_RS19675.
- H2O + NAD + L-Glutamate ⇌ NADH + NH3 + 2-Oxoglutarate + H+ in the cytosol. L-Glutamate:NAD+ oxidoreductase (deaminating) (EC 1.4.1.2, 1.4.1.3, 1.4.1.4), encoded by ARTH_RS13705.
- 2-Oxoglutarate + GABA ⇌ L-Glutamate + 4-Oxobutanoate in the cytosol. 4-Aminobutanoate:2-oxoglutarate aminotransferase (EC 2.6.1.19), encoded by ARTH_RS15725.
- ATP + NH3 + L-Glutamate → ADP + Phosphate + L-Glutamine + H+ in the cytosol. L-Glutamate:ammonia ligase (ADP-forming) (EC 6.3.1.2), encoded by ARTH_RS08085 and ARTH_RS08125.
- H2O + L-Glutamine → NH3 + L-Glutamate in the cytosol. L-Glutamine amidohydrolase (EC 3.5.1.2, 3.5.1.38, 6.3.5.4), encoded by ARTH_RS19925 and ARTH_RS17985 and ARTH_RS17990.
- H2O + NADP + L-Glutamate ⇌ NADPH + NH3 + 2-Oxoglutarate + H+ in the cytosol. L-Glutamate:NADP+ oxidoreductase (deaminating) (EC 1.4.1.3, 1.4.1.4), encoded by ARTH_RS17770.
- NADP + 2 L-Glutamate ⇌ NADPH + 2-Oxoglutarate + L-Glutamine + H+ in the cytosol. L-Glutamate:NADP+ oxidoreductase (transaminating) (EC 1.4.1.13), encoded by ARTH_RS08610 and ARTH_RS08615.
- H2O + NADP + 4-Oxobutanoate → NADPH + Succinate + 2 H+ in the cytosol. Succinate-semialdehyde:NADP+ oxidoreductase (EC 1.2.1.16, 1.2.1.79), encoded by ARTH_RS09075 and ARTH_RS06120.
- H2O + NAD + L-Alanine ⇌ NADH + NH3 + Pyruvate + H+ in the cytosol. L-Alanine:NAD+ oxidoreductase (deaminating) (EC 1.4.1.1), encoded by ARTH_RS19655 and ARTH_RS20360 and ARTH_RS08870.
- ATP + L-Aspartate + Citrulline ⇌ PPi + AMP + 2 H+ + L-Argininosuccinate in the cytosol. L-Citrulline:L-aspartate ligase (AMP-forming) (EC 6.3.4.5), encoded by ARTH_RS07620.
- L-Argininosuccinate ⇌ L-Arginine + Fumarate in the cytosol. 2-(Nomega-L-arginino)succinate arginine-lyase (fumarate-forming) (EC 4.3.2.1), encoded by ARTH_RS07625.
- L-Aspartate ⇌ NH3 + Fumarate in the cytosol. L-Aspartate ammonia-lyase (EC 3.5.1.38, 4.3.1.1), encoded by ARTH_RS20180 and ARTH_RS17970.
- ATP + NH3 + L-Aspartate → PPi + AMP + 2 H+ + L-Asparagine in the cytosol. L-Aspartate:ammonia ligase (AMP-forming) (EC 6.3.1.1, 6.3.5.4), no gene assigned.

Genes: ARTH_RS09075, ARTH_RS06120, ARTH_RS13000, ARTH_RS07625, ARTH_RS14795, ARTH_RS09185, ARTH_RS19675, ARTH_RS13705, ARTH_RS15725, ARTH_RS08085, ARTH_RS08125, ARTH_RS19925, ARTH_RS17985, ARTH_RS17990, ARTH_RS17770, ARTH_RS19655, ARTH_RS20360, ARTH_RS08870, ARTH_RS12455, ARTH_RS03170, ARTH_RS19225, ARTH_RS07225, ARTH_RS15225, ARTH_RS14410, ARTH_RS19185, ARTH_RS12710, ARTH_RS16035, ARTH_RS07620, ARTH_RS08610, ARTH_RS08615, ARTH_RS20180, ARTH_RS17970

Subsystem: Alanine, aspartate and glutamate metabolism